Type II secretion/Type IV pili in Parvimonas micra KCOM 1535 ChDC B708

Genome GCF_000800295.1 (Tissierellia); 4 of 27 orthologous groups present.

- GspE, Type II secretion system/type IV pilus assembly ATPase GspE/PulE/PilB (COG2804): NW74_RS06505 (WP_041954561.1, 396 aa)
- GspF, Type II secretion system/type IV pilus membrane platform protein GspF/PulF/PilC (COG1459): NW74_RS06500 (WP_041954560.1, 362 aa)
- GspO, Type II secretion system/type IV prepilin peptidase GspO/PulO/PilD (COG2165): NW74_RS03940 (WP_041953936.1, 111 aa), NW74_RS03945 (WP_004833357.1, 140 aa)
- PulJ, Type II secretion system protein PulJ/XcpW (COG4795): NW74_RS03935 (WP_029949054.1, 180 aa)
Not found in this genome: EpsS (COG6003), FimT (COG4970), GspC (COG3031), GspD (COG1450), GspL (COG4972), GspM (COG3166), GspN (COG6001), GspO (COG1989), GspS (COG6002), ComE (COG4796), PilO (COG3167), FimV (COG3170), PilA (COG4969), PilE (COG4968), PilF (COG3063), PilJ (COG6004), PilT (COG2805), PilV (COG4967), PilW (COG4966), PilX (COG4726), PilY1 (COG3419), PilX2 (COG6006), PilY2 (COG6005)
